Urea cycle in Plesiocystis pacifica SIR-1

Class: Nitrogen metabolism. Proteins placed by automatic annotation (unreviewed entries).

Sub-pathway: L-ornithine and urea from L-arginine
Step 1 of 1: arginase (EC 3.5.3.1). Genes: PPSIR1_35002 (A6G3Q8)
  L-arginine + H2O = urea + L-ornithine [RHEA:20569]
